Proline degradation in Sporolactobacillus terrae DRG1

Genome GCF_004014985.1 (Bacilli); 1 of 2 orthologous groups present.

- AdhE, Succinate-semialdehyde dehydrogenase (COG1012; EC 1.2.1.16): C0679_RS03275 (WP_128167293.1, 489 aa), C0679_RS07405 (WP_028983070.1, 483 aa), C0679_RS12970 (WP_128167080.1, 886 aa), C0679_RS14760 (WP_028978104.1, 498 aa)
Not found in this genome: PutA (COG0506)
